A KEGG organism pathway
Organism: Enterobacter mori (Prokaryotes > Bacteria > Enterobacteria > Enterobacter)
The steps and any description are KEGG's general ones. This genome's genes are matched to them by orthology.

[Reactions]
  L-Aspartate => 4-Phospho-L-aspartate. ATP + L-Aspartate <=> ADP + 4-Phospho-L-aspartate (R00480, EC 2.7.2.4). Catalysed by aspartate kinase: lysC (L6Y89_01260); bifunctional aspartokinase / homoserine dehydrogenase 1: thrA (L6Y89_03165); bifunctional aspartokinase / homoserine dehydrogenase 2: L6Y89_21695.
  Sulfate => Adenylyl sulfate. ATP + Sulfate <=> Diphosphate + Adenylyl sulfate (R00529, EC 2.7.7.4). Catalysed by sulfate adenylyltransferase subunit 1: cysN (L6Y89_17205); sulfate adenylyltransferase subunit 2: cysD (L6Y89_17210).
  Pyruvate + L-Aspartate 4-semialdehyde => (2S,4S)-4-Hydroxy-2,3,4,5-tetrahydrodipicolinate. L-Aspartate 4-semialdehyde + Pyruvate <=> (2S,4S)-4-Hydroxy-2,3,4,5-tetrahydrodipicolinate + H2O (R10147, EC 4.3.3.7). Catalysed by 4-hydroxy-tetrahydrodipicolinate synthase: L6Y89_10715, dapA (L6Y89_15780).
  (2S,4S)-4-Hydroxy-2,3,4,5-tetrahydrodipicolinate => 2,3,4,5-Tetrahydrodipicolinate. 2,3,4,5-Tetrahydrodipicolinate + NAD+ + H2O <=> (2S,4S)-4-Hydroxy-2,3,4,5-tetrahydrodipicolinate + NADH + H+ (R04198, EC 1.17.1.8). Catalysed by 4-hydroxy-tetrahydrodipicolinate reductase: dapB (L6Y89_03270).
  (2S,4S)-4-Hydroxy-2,3,4,5-tetrahydrodipicolinate => 2,3,4,5-Tetrahydrodipicolinate. 2,3,4,5-Tetrahydrodipicolinate + NADP+ + H2O <=> (2S,4S)-4-Hydroxy-2,3,4,5-tetrahydrodipicolinate + NADPH + H+ (R04199, EC 1.17.1.8). Catalysed by 4-hydroxy-tetrahydrodipicolinate reductase: dapB.

[Other genes on the map]
  asd (L6Y89_20675): aspartate-semialdehyde dehydrogenase [K00133; EC 1.2.1.11]

Name of this pathway: Monobactam biosynthesis - Enterobacter mori
KEGG pathway emor00261
Class: Metabolism > Biosynthesis of other secondary metabolites
